MapMan bin: Multi-process regulation > Rop-GTPase regulatory system > RopGEF guanine nucleotide exchange factor activities > exchange factor (SWAP70)
Species: Carica papaya
Database: MapMan bin assignment (PLAZA 5.0)
Identifier: 27.4.3.3
Parent bin: Multi-process regulation > Rop-GTPase regulatory system > RopGEF guanine nucleotide exchange factor activities

Genes assigned to this bin (1):
- Cpa.g.sc50.115
